Pathway: Novobiocin biosynthesis - Paenibacillus kyungheensis
KEGG pathway pka00401
Organism: Paenibacillus kyungheensis (Prokaryotes > Bacteria > Bacilli > Paenibacillus)
Projected from a reference pathway through KEGG orthologs, so not all of it need apply to this organism.
Only part of this genome's gene assignments is listed here.
Class: Metabolism > Biosynthesis of other secondary metabolites

Reactions
* L-Tyrosine <=> 3-(4-Hydroxyphenyl)pyruvate. L-Tyrosine + 2-Oxoglutarate <=> 3-(4-Hydroxyphenyl)pyruvate + L-Glutamate (R00734, EC 2.6.1.9). Catalysed by histidinol-phosphate aminotransferase: hisC (PQ456_14035).
* Prephenate => 3-(4-Hydroxyphenyl)pyruvate. Prephenate + NAD+ <=> 3-(4-Hydroxyphenyl)pyruvate + CO2 + NADH + H+ (R01728, EC 1.3.1.12). Catalysed by prephenate dehydrogenase: PQ456_14030.
